Organism: Vaccinium macrocarpon
Source: MapMan bin assignment (PLAZA 5.0)

Genes assigned to this bin (2):
- vmacro05130
- vmacro06088

MapMan bin: Cellular respiration > glycolysis > cytosolic glycolysis > glyceraldehyde 3-phosphate dehydrogenase activities > NADP-dependent glyceraldehyde 3-phosphate dehydrogenase
Identifier: 2.1.1.4.2
Parent bin: Cellular respiration > glycolysis > cytosolic glycolysis > glyceraldehyde 3-phosphate dehydrogenase activities
